Biotin metabolism - Chlamydia trachomatis A2497
KEGG pathway cra00780
Organism: Chlamydia trachomatis A2497 (Prokaryotes > Bacteria > Chlamydiota > Chlamydia)
Derived from the reference map by orthology, which does not show that the pathway is active here.
Class: Metabolism > Metabolism of cofactors and vitamins

Biotin (vitamin H or vitamin B7) is the essential cofactor of biotin-dependent carboxylases, such as pyruvate carboxylase and acetyl-CoA carboxylase. Mammals cannot synthesize biotin, while in bacteria, fungi, and plants it is synthesized from pimelate thioester through different pathways. In E. coli and many organisms, pimelate thioester is derived from malonyl-ACP. The pathway starts with the methylation to malonyl-ACP methyl ester, followed by the fatty acid chain elongation cycle to form pimeloyl-ACP methyl ester, which is then demethylated to form pimeloyl-ACP. Pimeloyl-ACP is converted to biotin through the final four steps in the biotin bicyclic ring assembly, which are conserved among biotin-producing organisms. In B. subtilis, biotin is derived from pimeloyl-ACP formed by oxidative cleavage of long-chain acyl-ACPs. Some bacteria synthesize biotin from pimeloyl-CoA derived from pimelate. Biotin is covalently attached to biotin-dependent carboxylase by biotin protein ligase, also known as holocarboxylase synthase in mammals, to form an active holocarboxylase. After degradation of the biotinylated carboxylase into biocytin, it is further degraded by biotinidase to release free biotin, which is recycled in holocarboxylase synthesis. Biotin is catabolized by beta-oxidation of the valeric acid side chain or oxidation of sulfur in the heterocyclic ring.

Pimeloyl-ACP biosynthesis, BioC-BioH pathway, malonyl-ACP => pimeloyl-ACP (module M00572, partly present)
Step 1: Malonyl-[acyl-carrier protein] => Malonyl-[acp] methyl ester. Reaction R09543. No gene is listed for this step.
Step 2: Malonyl-[acp] methyl ester => 3-Ketoglutaryl-[acp] methyl ester. Malonyl-[acp] methyl ester + Malonyl-[acyl-carrier protein] <=> 3-Ketoglutaryl-[acp] methyl ester + CO2 + Acyl-carrier protein (R10115, EC 2.3.1.179). Catalysed by 3-oxoacyl-[acyl-carrier-protein] synthase II: CTO_0840.
Step 3: 3-Ketoglutaryl-[acp] methyl ester => 3-Hydroxyglutaryl-[acp] methyl ester. 3-Ketoglutaryl-[acp] methyl ester + NADPH + H+ <=> 3-Hydroxyglutaryl-[acp] methyl ester + NADP+ (R10116, EC 1.1.1.100). Catalysed by 3-oxoacyl-[acyl-carrier protein] reductase: CTO_0259.
Step 4: 3-Hydroxyglutaryl-[acp] methyl ester => Enoylglutaryl-[acp] methyl ester. 3-Hydroxyglutaryl-[acp] methyl ester <=> Enoylglutaryl-[acp] methyl ester + H2O (R10117, EC 4.2.1.59). Catalysed by 3-hydroxyacyl-[acyl-carrier-protein] dehydratase: CTO_0581.
Step 5: Enoylglutaryl-[acp] methyl ester => Glutaryl-[acp] methyl ester. Enoylglutaryl-[acp] methyl ester + NADPH + H+ <=> Glutaryl-[acp] methyl ester + NADP+ (R10118, EC 1.3.1.10). Catalysed by enoyl-[acyl-carrier protein] reductase I: CTO_0110.
Step 6: Glutaryl-[acp] methyl ester => 3-Ketopimeloyl-[acp] methyl ester. Glutaryl-[acp] methyl ester + Malonyl-[acyl-carrier protein] <=> 3-Ketopimeloyl-[acp] methyl ester + CO2 + Acyl-carrier protein (R10119, EC 2.3.1.179). Catalysed by 3-oxoacyl-[acyl-carrier-protein] synthase II: CTO_0840.
Step 7: 3-Ketopimeloyl-[acp] methyl ester => 3-Hydroxypimeloyl-[acp] methyl ester. 3-Ketopimeloyl-[acp] methyl ester + NADPH + H+ <=> 3-Hydroxypimeloyl-[acp] methyl ester + NADP+ (R10120, EC 1.1.1.100). Catalysed by 3-oxoacyl-[acyl-carrier protein] reductase: CTO_0259.
Step 8: 3-Hydroxypimeloyl-[acp] methyl ester => Enoylpimeloyl-[acp] methyl ester. 3-Hydroxypimeloyl-[acp] methyl ester <=> Enoylpimeloyl-[acp] methyl ester + H2O (R10121, EC 4.2.1.59). Catalysed by 3-hydroxyacyl-[acyl-carrier-protein] dehydratase: CTO_0581.
Step 9: Enoylpimeloyl-[acp] methyl ester => Pimeloyl-[acyl-carrier protein] methyl ester. Enoylpimeloyl-[acp] methyl ester + NADPH + H+ <=> Pimeloyl-[acyl-carrier protein] methyl ester + NADP+ (R10122, EC 1.3.1.10). Catalysed by enoyl-[acyl-carrier protein] reductase I: CTO_0110.
Step 10: Pimeloyl-[acyl-carrier protein] methyl ester => Pimeloyl-[acyl-carrier protein]. Reaction R09725. No gene is listed for this step.

Further reactions
- Pimeloyl-[acyl-carrier protein] => 8-Amino-7-oxononanoate. Pimeloyl-[acyl-carrier protein] + L-Alanine <=> 8-Amino-7-oxononanoate + Acyl-carrier protein + CO2 (R10124, EC 2.3.1.47). Catalysed by 8-amino-7-oxononanoate synthase: CTO_0847.
- Pimeloyl-CoA => 8-Amino-7-oxononanoate. Pimeloyl-CoA + L-Alanine <=> 8-Amino-7-oxononanoate + CoA + CO2 (R03210, EC 2.3.1.47). Catalysed by 8-amino-7-oxononanoate synthase: CTO_0847.
- Biotin => Biotinyl-5'-AMP. ATP + Biotin <=> Diphosphate + Biotinyl-5'-AMP (R01074, EC 6.3.4.15). Catalysed by BirA family transcriptional regulator, biotin operon repressor / biotin---[acetyl-CoA-carboxylase] ligase: CTO_0787.
- Biotinyl-5'-AMP => Holo-[carboxylase]. Biotinyl-5'-AMP + Apo-[carboxylase] <=> AMP + Holo-[carboxylase] (R05145, EC 6.3.4.15). Catalysed by BirA family transcriptional regulator, biotin operon repressor / biotin---[acetyl-CoA-carboxylase] ligase: CTO_0787.

Compounds on the reference map, across all species
L-Lysine; Urea; Biotin; 7,8-Diaminononanoate; Pimeloyl-CoA; 8-Amino-7-oxononanoate; Malonyl-[acyl-carrier protein]; Biotinyl-CoA; Dethiobiotin; Pimelate; Biocytin; Biotinyl-5'-AMP; Holo-[carboxylase]; Malonyl-[acp] methyl ester; Pimeloyl-[acyl-carrier protein]; Pimeloyl-[acyl-carrier protein] methyl ester; 3-Ketoglutaryl-[acp] methyl ester; 3-Hydroxyglutaryl-[acp] methyl ester; Enoylglutaryl-[acp] methyl ester; Glutaryl-[acp] methyl ester; 3-Ketopimeloyl-[acp] methyl ester; 3-Hydroxypimeloyl-[acp] methyl ester; Enoylpimeloyl-[acp] methyl ester; Bisnorbiotin; Tetranorbiotin; Biotin sulfoxide; Biotin sulfone; Long-chain acyl-[acyl-carrier protein]
